Phytohormone action > abscisic acid > perception and signalling > receptor activities > recruitment factor (CAR)
Oryza sativa ssp. japonica, MapMan bin assignment (PLAZA 5.0)

Identifier: 11.1.2.1.2
Parent bin: Phytohormone action > abscisic acid > perception and signalling > receptor activities

Genes assigned to this bin (3):
- LOC4329192 (GTPase activating protein 1-like)
- LOC4342211 (GTPase activating protein 1)
- LOC4342212 (protein C2-DOMAIN ABA-RELATED 4)
